Arginine and proline metabolism in Strongylocentrotus purpuratus
Subsystem of Path2Models BMID000000141635, a genome-scale metabolic model of Strongylocentrotus purpuratus. It holds 53 reactions and 46 genes.
The model assigns no subsystems; reactions are grouped by the KEGG pathway of their KEGG reaction, so a group may be only a fragment of its pathway. Arrows are two-way because the pipeline did not curate directions.

- H(+) + L-glutamine zwitterion + ADP + phosphate <-> NH4(+) + ATP + L-glutamate in the intracellular. L-Glutamate:ammonia ligase (ADP-forming) (EC 6.3.1.2), encoded by glul or LOC763697 or LOC763697. KEGG R00253.
- H2O + NAD(+) + L-glutamate <-> H(+) + NADH(2-) + NH4(+) + 2-oxoglutarate in the intracellular. L-glutamate:NAD+ oxidoreductase (deaminating) (EC 1.4.1.2, 1.4.1.3, 1.4.1.4), encoded by LOC584300 or LOC754163. KEGG R00243.
- H2O + NADP(+) + L-glutamate <-> H(+) + NH4(+) + 2-oxoglutarate + NADPH in the intracellular. L-Glutamate:NADP+ oxidoreductase (deaminating) (EC 1.4.1.13, 1.4.1.2, 1.4.1.3, 1.4.1.4), encoded by LOC584300 or LOC754163. KEGG R00248.
- L-ornithinium(1+) + 2-oxoglutarate <-> L-glutamic 5-semialdehyde zwitterion + L-glutamate in the intracellular. L-Ornithine:2-oxo-acid aminotransferase (EC 2.6.1.13), encoded by LOC593316. KEGG R00667.
- H2O + L-glutamic 5-semialdehyde zwitterion + NAD(+) <-> 2 H(+) + NADH(2-) + L-glutamate in the intracellular. L-Glutamate 5-semialdehyde:NAD+ oxidoreductase (EC 1.5.1.12), encoded by LOC576807. KEGG R00245.
- H2O + L-glutamine zwitterion <-> NH4(+) + L-glutamate in the intracellular. L-Glutamine amidohydrolase (EC 1.4.1.13, 1.4.7.1, 3.5.1.2, 3.5.1.38, 4.3.3.6, 6.3.5.4, 6.3.5.5), encoded by LOC763697 or LOC763697 or glul. KEGG R00256.
- 2 H2O + (S)-1-pyrroline-5-carboxylate + NAD(+) <-> H(+) + NADH(2-) + L-glutamate in the intracellular. (S)-1-pyrroline-5-carboxylate:NAD+ oxidoreductase (EC 1.5.1.-, 1.5.1.12), encoded by LOC576807. KEGG R00707.
- 2 H2O + (S)-1-pyrroline-5-carboxylate + NADP(+) <-> H(+) + NADPH + L-glutamate in the intracellular. (S)-1-pyrroline-5-carboxylate:NADP+ oxidoreductase (EC 1.5.1.12), encoded by LOC576807. KEGG R00708.
- H(+) + CoA + N-acetyl-L-glutamate(2-) <-> acetyl-CoA(4-) + L-glutamate in the intracellular. acetyl-CoA:L-glutamate N-acetyltransferase (EC 2.1.4.1, 2.3.1.1), encoded by nags. KEGG R00259.
- H(+) + N-acetylputrescinium + CoA <-> putrescine + acetyl-CoA(4-) in the intracellular. acetyl-CoA:putrescine N-acetyltransferase (EC 2.3.1.57), encoded by LOC591752. KEGG R01154.
- H(+) + spermidine(3+) + 5'-S-methyl-5'-thioadenosine <-> putrescine + S-adenosylmethioninaminium in the intracellular. S-adenosylmethioninamine:putrescine 3-aminopropyltransferase (EC 2.5.1.16), encoded by srm. KEGG R01920.
- H(+) + S-adenosyl-L-methionine <-> CO(2) + S-adenosylmethioninaminium in the intracellular. S-adenosyl-L-methionine carboxy-lyase [(5-deoxy-5-adenosyl)(3-aminopropyl)methylsulfonium-forming] (EC 4.1.1.50), encoded by amd1. KEGG R00178.
- H(+) + 5'-S-methyl-5'-thioadenosine + spermine(4+) <-> spermidine(3+) + S-adenosylmethioninaminium in the intracellular. S-adenosylmethioninamine:spermidine 3-aminopropyltransferase (EC 2.5.1.16, 2.5.1.22), encoded by LOC584264 or srm. KEGG R02869.
- 2 H(+) + urea + H2O <-> CO(2) + 2 NH4(+) in the intracellular. Urea amidohydrolase (EC 3.5.1.5), encoded by LOC583434. KEGG R00131.
- 3 H(+) + carbamoyl phosphate(2-) + 2 ADP + phosphate <-> CO(2) + NH4(+) + H2O + 2 ATP in the intracellular. Carbon-dioxide:ammonia ligase (ADP-forming,carbamate-phosphorylating) (EC 6.3.4.16), encoded by cps1. KEGG R00149.
- CO(2) + succinate(2-) + trans-4-hydroxy-L-proline zwitterion <-> L-proline + 2-oxoglutarate + dioxygen in the intracellular. L-Proline,2-oxoglutarate:oxygen oxidoreductase (4-hydroxylating) (EC 1.14.11.-, 1.14.11.2, 1.14.11.29), encoded by LOC592929. KEGG R01252.
- 2-oxoglutarate + 4-hydroxy-L-glutamate(1-) <-> L-glutamate + D-4-hydroxy-2-oxoglutarate in the intracellular. L-erythro-4-hydroxyglutamate:2-oxoglutarate aminotransferase (EC 2.6.1.1, 2.6.1.23), encoded by got1 or got2. KEGG R05052.
- 4-hydroxy-L-glutamate(1-) + oxaloacetate <-> D-4-hydroxy-2-oxoglutarate + D-aspartate(1-) in the intracellular. D-Aspartate:2-oxoglutarate aminotransferase (EC 2.6.1.21), encoded by got1 or got2. KEGG R05053.
- ATP + L-glutamate <-> L-gamma-glutamyl phosphate(2-) + ADP in the intracellular. ATP:L-glutamate 5-phosphotransferase (EC 2.7.2.11), encoded by LOC576086. KEGG R00239.
- H(+) + L-gamma-glutamyl phosphate(2-) + NADPH <-> L-glutamic 5-semialdehyde zwitterion + NADP(+) + phosphate in the intracellular. L-glutamate-5-semialdehyde:NADP+ 5-oxidoreductase (phosphorylating) (EC 1.2.1.41), encoded by LOC576086. KEGG R03313.
- 2 H(+) + (S)-1-pyrroline-5-carboxylate + NADPH <-> L-proline + NADP(+) in the intracellular. L-Proline:NADP+ 5-oxidoreductase (EC 1.5.1.2), encoded by LOC583853 or LOC583929. KEGG R01251.
- H(+) + H(+) + NADPH + 1-pyrroline-3-hydroxy-5-carboxylate <-> NADP(+) + trans-4-hydroxy-L-proline zwitterion in the intracellular. trans-4-Hydroxy-L-proline:NADP+ 5-oxidoreductase (EC 1.5.1.12, 1.5.1.2), encoded by LOC583853 or prodh2. KEGG R03293.
- H(+) + FADH2 + 1-pyrroline-3-hydroxy-5-carboxylate <-> trans-4-hydroxy-L-proline zwitterion + FAD in the intracellular. trans-4-Hydroxy-L-proline:(acceptor) oxidoreductase (EC 1.5.-.-, 1.5.1.12, 1.5.99.8), encoded by prodh2 or LOC583853. KEGG R03295.
- H(+) + H(+) + NADH(2-) + 1-pyrroline-3-hydroxy-5-carboxylate <-> NAD(+) + trans-4-hydroxy-L-proline zwitterion in the intracellular. trans-4-Hydroxy-L-proline:NAD+ 5-oxidoreductase (EC 1.5.1.12, 1.5.1.2), encoded by LOC583853 or prodh2. KEGG R03291.
- H(+) + H(+) + NADH(2-) + (S)-1-pyrroline-5-carboxylate <-> L-proline + NAD(+) in the intracellular. L-Proline:NAD+ 5-oxidoreductase (EC 1.5.1.2, 1.5.99.8), encoded by LOC583853 or LOC583929. KEGG R01248.
- 2 H2O + NAD(+) + 1-pyrroline-3-hydroxy-5-carboxylate <-> H(+) + NADH(2-) + 4-hydroxy-L-glutamate(1-) in the intracellular. L-1-Pyrroline-3-hydroxy-5-carboxylate:NAD+ oxidoreductase (EC 1.5.1.-, 1.5.1.12), encoded by LOC576807. KEGG R04444.
- 2 H2O + NADP(+) + 1-pyrroline-3-hydroxy-5-carboxylate <-> H(+) + 4-hydroxy-L-glutamate(1-) + NADPH in the intracellular. L-1-Pyrroline-3-hydroxy-5-carboxylate:NADP+ oxidoreductase (EC 1.5.1.12), encoded by LOC576807. KEGG R04445.
- H2O + L-4-hydroxyglutamate semialdehyde + NAD(+) <-> 2 H(+) + NADH(2-) + 4-hydroxy-L-glutamate(1-) in the intracellular. L-erythro-4-Hydroxyglutamate:NAD+ oxidoreductase (EC 1.5.1.12, 1.5.99.8), encoded by LOC576807 or LOC583929. KEGG R05051.
- H2O + 4-ammoniobutanal + NAD(+) <-> 2 H(+) + NADH(2-) + 4-aminobutanoate in the intracellular. 4-aminobutanal:NAD+ 1-oxidoreductase (EC 1.2.1.-, 1.2.1.19, 1.2.1.3), encoded by 577648 or LOC580956 or LOC581706 or LOC581754 or LOC583864 or aldh7a1 or LOC754455. KEGG R02549.
- L-ornithinium(1+) + 4-guanidinobutanoic acid zwitterion <-> 4-aminobutanoate + L-argininium(1+) in the intracellular. L-Arginine:4-aminobutanoate amidinotransferase (EC 2.1.4.1), encoded by gatm. KEGG R01989.
- H2O + 4-ammoniobutanal + NADP(+) <-> 2 H(+) + 4-aminobutanoate + NADPH in the intracellular. 4-Aminobutyraldehyde:NAD+ oxidoreductase (EC 1.2.1.3), encoded by 577648 or LOC580956 or LOC581706 or LOC581754 or LOC583864 or aldh7a1 or LOC754455. KEGG R01986.
- H2O + homocarnosine <-> L-histidine zwitterion + 4-aminobutanoate in the intracellular. alpha-Aminobutyryl histidine hydrolase (EC 3.4.13.18, 3.4.13.20, 3.4.13.3), encoded by cndp2. KEGG R01992.
- urea + 4-aminobutanoate <-> 4-guanidinobutanoic acid zwitterion + H2O in the intracellular. 4-Guanidinobutanoate amidinohydrolase (EC 3.5.3.7), encoded by gatm. KEGG R01990.
- L-argininium(1+) + fumarate(2-) <-> (N(omega)-L-arginino)succinate(1-) in the intracellular. 2-(Nomega-L-arginino)succinate arginine-lyase (fumarate-forming) (EC 4.3.2.1), encoded by asl. KEGG R01086.
- H(+) + diphosphate(3-) + AMP + (N(omega)-L-arginino)succinate(1-) <-> L-citrulline zwitterion + ATP + L-aspartate(1-) in the intracellular. L-Citrulline:L-aspartate ligase (AMP-forming) (EC 6.3.4.5), encoded by ass1. KEGG R01954.
- H(+) + L-citrulline zwitterion + phosphate <-> L-ornithinium(1+) + carbamoyl phosphate(2-) in the intracellular. Carbamoyl-phosphate:L-ornithine carbamoyltransferase (EC 2.1.3.3), encoded by otc. KEGG R01398.
- L-ornithinium(1+) + guanidinoacetic acid zwitterion <-> glycine + L-argininium(1+) in the intracellular. L-Arginine:glycine amidinotransferase (EC 2.1.4.1), encoded by gatm. KEGG R00565.
- H2O + L-argininium(1+) <-> L-ornithinium(1+) + urea in the intracellular. L-Arginine amidinohydrolase (EC 3.5.3.1), encoded by LOC586250 or LOC586250. KEGG R00551.
- H2O + N(2)-acetyl-L-ornithine zwitterion <-> L-ornithinium(1+) + acetate in the intracellular. N2-Acetyl-L-ornithine amidohydrolase (EC 3.5.1.14, 3.5.1.16), encoded by LOC578000. KEGG R00669.
- H(+) + L-ornithinium(1+) <-> putrescine + CO(2) in the intracellular. L-ornithine carboxy-lyase (putrescine-forming) (EC 4.1.1.17), encoded by odc1. KEGG R00670.
- H2O + agmatinium(2+) <-> urea + putrescine in the intracellular. Agmatine amidinohydrolase (EC 3.5.3.11), encoded by LOC577889. KEGG R01157.
- putrescine + acetate <-> N-acetylputrescinium + H2O in the intracellular. N-Acetylputrescine acetylhydrolase (EC 3.5.1.62), encoded by LOC591752. KEGG R01156.
- H(+) + NH4(+) + 4-acetamidobutanal + hydrogen peroxide <-> H(+) + N-acetylputrescinium + H2O + dioxygen in the intracellular. N-Acetylputrescine:oxygen oxidoreductase(deaminating)(flavin-containing) (EC 1.4.3.4), encoded by LOC583484 or LOC590013 or LOC590198. KEGG R04025.
- H(+) + dioxygen + NADPH + L-argininium(1+) <-> H(+) + N(omega)-hydroxyarginine + H2O + NADP(+) in the intracellular. L-Arginine,NADPH:oxygen oxidoreductase (N-(omega)-hydroxyarginine-forming) (EC 1.14.13.165, 1.14.13.39), encoded by nos1 or LOC587111. KEGG R00558.
- H(+) + 2 H2O + 2 L-citrulline zwitterion + 2 nitric oxide + NADP(+) <-> 2 H(+) + 2 N(omega)-hydroxyarginine + 2 dioxygen + NADPH in the intracellular. N-(omega)-Hydroxyarginine,NADPH:oxygen oxidoreductase (nitric-oxide-forming) (EC 1.14.13.165, 1.14.13.39), encoded by nos1 or LOC587111. KEGG R00111.
- 4 H2O + 2 L-citrulline zwitterion + 2 nitric oxide + 3 NADP(+) <-> H(+) + 4 dioxygen + 3 NADPH + 2 L-argininium(1+) in the intracellular. L-Arginine,NADPH:oxygen oxidoreductase (nitric-oxide-forming) (EC 1.14.13.165, 1.14.13.39), encoded by nos1 or LOC587111. KEGG R00557.
- H2O + L-argininium(1+) <-> NH4(+) + L-citrulline zwitterion in the intracellular. L-Arginine iminohydrolase (EC 3.5.3.15, 3.5.3.6), encoded by nos1 or LOC587111. KEGG R00552.
- L-ornithinium(1+) + N-acetyl-L-glutamate(2-) <-> N(2)-acetyl-L-ornithine zwitterion + L-glutamate in the intracellular. N2-Acetyl-L-ornithine:L-glutamate N-acetyltransferase (EC 2.3.1.35), encoded by LOC578000. KEGG R02282.
- 2 H(+) + NADH(2-) + 4-acetamidobutanoate <-> 4-acetamidobutanal + H2O + NAD(+) in the intracellular. N4-Acetylaminobutanal:NAD+ oxidoreductase (EC 1.2.1.3), encoded by 577648 or LOC580956 or LOC581706 or LOC581754 or LOC583864 or aldh7a1 or LOC754455. KEGG R05050.
- H(+) + AH2 + (S)-1-pyrroline-5-carboxylate <-> L-proline + an oxidized electron acceptor in the intracellular. L-proline:(acceptor) oxidoreductase (EC 1.5.99.8), encoded by LOC583929 or LOC583853. KEGG R01253.
- H2O + a peptide <-> L-proline + a peptide in the intracellular. R00135 (EC 3.4.11.5), encoded by LOC581093. KEGG R00135.
- H(+) + ADP + N-phosphocreatinate(2-) <-> ATP + creatine zwitterion in the intracellular. ATP:creatine N-phosphotransferase (EC 2.7.3.2), encoded by TCK or LOC589605 or LOC762696. KEGG R01881.
- H(+) + S-adenosyl-L-homocysteine + creatine zwitterion <-> S-adenosyl-L-methionine + guanidinoacetic acid zwitterion in the intracellular. S-Adenosyl-L-methionine:guanidinoacetate N-methyltransferase (EC 2.1.1.2), encoded by LOC578397. KEGG R01883.

Genes: LOC583434, ass1, asl, LOC584300, LOC754163, glul, LOC763697, cps1, LOC576807, LOC578397, gatm, srm, amd1, LOC584264, otc, LOC586250, nags, LOC578000, LOC593316, LOC583853, LOC583929, LOC581093, LOC592929, prodh2, got1, got2, nos1, LOC587111, TCK, LOC589605, LOC762696, LOC577889, odc1, LOC576086, 577648, LOC580956, LOC581706, LOC581754, LOC583864, aldh7a1, LOC754455, LOC591752, LOC583484, LOC590013, LOC590198, cndp2